MMR

Organism: Schizosaccharomyces pombe
Source: Reactome R-SPO-5358508; GO: mismatch repair (GO:0006298)

Inferred computationally, by protein orthology, from the curated human pathway; names of forms and residue numbers follow that pathway's proteins.

Part of: DNA Repair
Contains the pathways:
- Mismatch repair (MMR) directed by MSH2:MSH3 (MutSbeta)
- Mismatch repair (MMR) directed by MSH2:MSH6 (MutSalpha)

PMID: 23572416, 19138690, 20725617, 23545421, 18157157, 16464007, 10072354

Participating genes (sub-pathways included) (8): cdc17, exo1, mlh1, msh2, msh3, msh6, pcn1, pms1